Protein glycosylation in Mycolicibacterium psychrotolerans

Class: Protein modification. Proteins placed by automatic annotation (unreviewed entries).

Other members. Genes: MPSYJ_20390 (A0A7I7M8M2)
